Organism: Sorghum bicolor
Source: SorghumBicolorCyc table of 20230103 (computationally predicted pathway/genome database)

Steps:
1. S-adenosyl-L-methionine + an L-histidine-[translation elongation factor 2] => a 2-[(3S)-3-amino-3-carboxypropyl]-L-histidine-[translation elongation factor 2] + S-methyl-5'-thioadenosine + H+ (EC 2.5.1.108)
   enzyme: 2-(3-amino-3-carboxypropyl)histidine synthase, encoded by Sobic.010G217900, Sobic.004G343400, Sobic.001G017700
2. 4 S-adenosyl-L-methionine + a 2-[(3S)-3-amino-3-carboxypropyl]-L-histidine-[translation elongation factor 2] => a diphthine methyl ester-[translation elongation factor 2] + 4 S-adenosyl-L-homocysteine + 3 H+ (EC 2.1.1.314)
   enzyme: diphthine synthase, encoded by Sobic.001G368700, Sobic.001G368800
3. a diphthine methyl ester-[translation elongation factor 2] + H2O => a diphthine-[translation elongation factor 2] + methanol + H+ (EC 3.1.1.97)
   enzyme: methylated diphthine methylhydrolase, encoded by Sobic.006G141000
4. a diphthine-[translation elongation factor 2] + ammonium + ATP => H+ + a diphthamide-[translation elongation factor 2] + AMP + diphosphate (EC 6.3.1.14)
   enzyme: diphthine—ammonia ligase, encoded by Sobic.004G339100

Genes (7): Sobic.010G217900, Sobic.004G343400, Sobic.001G017700, Sobic.001G368700, Sobic.001G368800, Sobic.006G141000, Sobic.004G339100

This is the pathway diphthamide biosynthesis II (eukaryotes)

Identifier: PWY-7546
Pathway class: Diphthamide Biosynthesis
Evidence in the reference record: computational
